DDX5
Organism: Homo sapiens

Predicted complexes listed under this subunit:
GTPBP1, DDX5, ILF3 [hu.MAP3]
DDX5, CCDC124, AVEN [hu.MAP3]
DDX5, FOCAD, MTDH, NOB1 [hu.MAP3]
DDX5, CAPRIN1, FOCAD, MTDH, CCDC124, LSG1, AVEN, NOB1 [hu.MAP3]
DDX5, CAPRIN1, FOCAD, KIAA0408, AKR7L, CCDC124, AVEN, NOB1 [hu.MAP3]
DDX5, CAPRIN1, FOCAD, KIAA0408, AKR7L, CCDC124, LSG1, AVEN, NOB1 [hu.MAP3]
BMPR1B, SMAD7, SMAD6, PIAS1, DDX5, BMPR1A, TSC22D1 [Compleat, NetworkBlast]